Bacterial cellulose biosynthesis in Pseudooceanicola pacificus

Class: Glycan metabolism. Proteins placed by automatic annotation (unreviewed entries).

Member: cellulose synthase (UDP-forming) (EC 2.4.1.12). Genes: bcsA (GLS40_00125, A0A844WB24)
  [(1->4)-beta-D-glucosyl](n) + UDP-alpha-D-glucose = [(1->4)-beta-D-glucosyl](n+1) + UDP + H(+) [RHEA:19929]
Other members. Genes: GLS40_00130 (A0A844W0S2)
